# Ribosome biogenesis in eukaryotes - Sinomonas atrocyanea
KEGG pathway satk03008
Organism: Sinomonas atrocyanea (Prokaryotes > Bacteria > Actinomycetota > Sinomonas)
Derived from the reference map by orthology, which does not show that the pathway is active here.
Class: Genetic Information Processing > Translation

[Genes]
  SA2016_2406: Ribonuclease 3 [K03685; EC 3.1.26.3]
  SA2016_2358: Oligoribonuclease [K13288; EC 3.1.-.-]
